A KEGG organism pathway
Organism: Xenopus tropicalis (tropical clawed frog) (Eukaryotes > Animals > Amphibians > Anura)
Genes are placed on KEGG's reference pathway by orthology. The organism may not use every step.

Interactions and regulation (reference wiring, genes placed by orthology):
Key: -> activation, -| inhibition, => induced expression, =| repressed expression, --- binding, -+- dissociation, ..> indirect effect, -/- lost interaction, ... state change.
the complex of igf1r + ins -> irs1/irs2/irs4
the complex of igf1r + ins -> hras group (hras, kras, krasl, nras, mras, rras, rras2) (indirect effect)
irs1/irs2/irs4 -> pik3ca group (pik3ca, pik3cb, pik3r1, pik3r2, pik3r3)
pik3ca group -> Phosphatidylinositol-3,4,5-trisphosphate (phosphorylation)
Phosphatidylinositol-3,4,5-trisphosphate -> pdpk1
pdpk1 -> akt2/akt1 (phosphorylation)
akt2/akt1 -| the complex of tsc2 + tsc1 (phosphorylation)
the complex of tsc2 + tsc1 -| rheb
rheb -> the complex of rptor + deptorl/deptor + mtor + akt1s1 + mlst8
the complex of rptor + deptorl/deptor + mtor + akt1s1 + mlst8 -> igbp1; rps6kb1
the complex of rptor + deptorl/deptor + mtor + akt1s1 + mlst8 -| ulk1/ulk2; atg13 (phosphorylation)
rps6kb1 -| irs1/irs2/irs4 (indirect effect)
igbp1 -> ppp2ca/ppp2cb
ppp2ca/ppp2cb -| ulk1/ulk2 (dephosphorylation)
ulk1/ulk2 -> atg2b/atg2a; rb1cc1; atg13; becn1; ambra1; smcr8 (phosphorylation)
ulk1/ulk2 -> atg14
ulk1/ulk2 --- atg101
atg13 -> atg9b/atg9a; atg14; vmp1
atg13 --- rb1cc1; atg101
rb1cc1 -> atg16l1/atg16l2
vmp1 -> becn1
becn1 -> nrbf2; pik3c3
nrbf2 -> pik3c3
pik3c3 -> 1-Phosphatidyl-D-myo-inositol (phosphorylation)
atg14 -> nrbf2
atg14 --- becn1
atg2b/atg2a --- wipi2 group (wipi2, wipi1, wdr45b, wdr45)
wipi2 group -> atg16l1/atg16l2
ambra1 -> becn1 (phosphorylation)
ambra1 -> traf6
traf6 -> ulk1/ulk2 (ubiquitination)
hras group -> pdpk1 (indirect effect)
hras group -> raf1
raf1 -> map2k1 (phosphorylation)
map2k1 -> mapk1 (phosphorylation)
mapk1 -> the complex of tsc2 + tsc1 (phosphorylation)
pten -| Phosphatidylinositol-3,4,5-trisphosphate (dephosphorylation)
deptorl/deptor -| mtor
the complex of tbk1 + tank -> smcr8 (phosphorylation)
the complex of c1h9orf72 + wdr41 + smcr8 -> rab8a/rab39b/rab39a
rab8a/rab39b/rab39a --- GDP
rab8a/rab39b/rab39a --- GTP
rab8a/rab39b/rab39a -> sqstm1
rab1a -> c1h9orf72
c1h9orf72 --- ulk1/ulk2; atg13; rb1cc1
hif1a -> ddit4; bnip3 (indirect effect)
bnip3 -| rheb; the complex of bcl2 + bcl2l1
the complex of bcl2 + bcl2l1 -| becn1
ddit4 -> the complex of tsc2 + tsc1
prkcd/116407520 [PRKCD]/116412350 [PRKCD] -> mapk8/mapk10
mapk8/mapk10 -| the complex of bcl2 + bcl2l1 (phosphorylation)
the complex of rraga + rragc/rragd -> the complex of rptor + deptorl/deptor + mtor + akt1s1 + mlst8
mlst8 --- mtor
stk11 -> prkaa1/prkaa2 (phosphorylation)
prkaa1/prkaa2 -> the complex of tsc2 + tsc1 (phosphorylation)
prkaa1/prkaa2 -| rptor (phosphorylation)
rptor --- mtor
camkk2 -> prkaa1/prkaa2 (phosphorylation)
map3k7 -> prkaa1/prkaa2 (phosphorylation)
prkacb group (prkacb, prkaca, 100488597 [PKA], 101731553 [PKA], 105946713 [PKA], 108648814 [PKA], 116407821 [PKA], 116407822 [PKA], 116407825 [PKA], 116411737 [PKA]) -| prkaa1/prkaa2; ulk1/ulk2; atg13; gabarapl2 group (gabarapl2, gabarap, gabarapl1, map1lc3b, map1lc3a, map1lc3c, 100496229 [MAP1LC]) (phosphorylation)
prkacb group -> akt1s1 (phosphorylation)
akt1s1 -| mtor; rptor
itpr1 -| becn1
tp53inp2 -> vmp1; gabarapl2 group
supt20h -> atg9b/atg9a
sh3glb1 -> uvrag; atg9b/atg9a
uvrag -| atg14 (indirect effect)
uvrag -> rubcn; becn1
rubcn -| pik3c3 (indirect effect)
ern1/ern2 -> mapk8/mapk10 (indirect effect)
eif2ak3 phosphorylates eif2s1/100491668 [EIF2S1]
eif2ak4 phosphorylates eif2s1/100491668 [EIF2S1]
dapk1 group (dapk1, dapk2, nek2l, dapk3) -> becn1 (phosphorylation)
bad -| the complex of bcl2 + bcl2l1
hmgb1 -> becn1
pik3r4 -> pik3c3
mtmr4/mtmr3 -| 1-Phosphatidyl-1D-myo-inositol 3-phosphate (dephosphorylation)
1-Phosphatidyl-1D-myo-inositol 3-phosphate -> wipi2 group; zfyve1/zfyve1l
mtmr14 -| 1-Phosphatidyl-1D-myo-inositol 3-phosphate (dephosphorylation)
atg7 -> atg12; gabarapl2 group
atg12 --- atg5
atg10 -> atg12
atg16l1/atg16l2 --- the complex of atg5 + atg12
rab33b -> atg16l1/atg16l2
the complex of atg12 + atg5 + atg16l1/atg16l2 -> atg3
the complex of atg12 + atg5 + atg16l1/atg16l2 -> gabarapl2 group (indirect effect)
atg3 -> gabarapl2 group
prkcq -> gabarapl2 group (indirect effect)
atg4c group (atg4c, atg4a, atg4d, atg4b) -> gabarapl2 group
cflar -| atg3
Phosphatidylethanolamine --- gabarapl2 group
gabarapl2 group --- sqstm1 group (sqstm1, nbr1, optn, calcoco2, tax1bp1, wdfy3)
sqstm1 group --- uba52 group (uba52, rps27a, ubb, ubc)
ykt6 --- snap29
snap29 --- stx7
snap29 --- vamp8
gabarapl2 group --- epg5; plekhm1; vps11 group (vps11, vps16, vps18, vps33a, vps39, vps41); birc6; gorasp2/gorasp1
epg5 --- MGC75872/rab7a/rab7b
gorasp2/gorasp1 --- lamp1/lamp2
vps11 group --- MGC75872/rab7a/rab7b
plekhm1 --- MGC75872/rab7a/rab7b

Genes:
mtmr14 (100036693): myotubularin-related protein 14 [K18086; EC 3.1.3.64, 3.1.3.95]
prkacb (100038053): cAMP-dependent protein kinase catalytic subunit beta [K04345; EC 2.7.11.11]
prkcq (100038268): protein kinase C theta type [K18052; EC 2.7.11.13]
vps11 (100101673): vacuolar protein sorting-associated protein 11 homolog [K20179]
ins (100101718): insulin precursor [K04526]
map3k7 (100101764): mitogen-activated protein kinase kinase kinase 7 [K04427; EC 2.7.11.25]
rab7b (100124979): ras-related protein Rab-7b [K07898]
atg13 (100125026): autophagy-related protein 13 [K08331]
gabarapl2 (100125141): gamma-aminobutyric acid receptor-associated protein-like 2 [K08341]
rab8a (100125217): ras-related protein Rab-8A [K07901]
ulk1 (100127200): serine/threonine-protein kinase ULK1 [K21357; EC 2.7.11.1]
rb1cc1 (100127640): RB1-inducible coiled-coil protein 1 [K17589]
camkk2 (100135108): calcium/calmodulin-dependent protein kinase kinase 2 isoform X1 [K07359; EC 2.7.11.17]
rras (100135709): ras-related protein R-Ras [K07830]
birc6 (100135722): baculoviral IAP repeat-containing protein 6 isoform X3 [K10586; EC 2.3.2.23]
optn (100144665): optineurin isoform X3 [K19946]
dapk1 (100144678): death-associated protein kinase 1 [K08803; EC 2.7.11.1]
akt2 (100144709): RAC-beta serine/threonine-protein kinase [K04456; EC 2.7.11.1]
pten (100144716): phosphatidylinositol 3,4,5-trisphosphate 3-phosphatase and dual-specificity protein phosphatase PTEN [K01110; EC 3.1.3.16, 3.1.3.48, 3.1.3.67]
pik3ca (100144924): phosphatidylinositol 4,5-bisphosphate 3-kinase catalytic subunit alpha isoform [K00922; EC 2.7.1.153]
dapk2 (100145135): death-associated protein kinase 2 [K08803; EC 2.7.11.1]
prkaa1 (100145520): 5'-AMP-activated protein kinase catalytic subunit alpha-1 [K07198; EC 2.7.11.31]
mtmr4 (100151726): myotubularin-related protein 4 isoform X2 [K18082; EC 3.1.3.48, 3.1.3.64, 3.1.3.95]
vps18 (100158548): vacuolar protein sorting-associated protein 18 homolog [K20181]
atg14 (100158656): beclin 1-associated autophagy-related key regulator [K17889]
atg7 (100170158): ubiquitin-like modifier-activating enzyme ATG7 [K08337]
mapk8 (100170194): mitogen-activated protein kinase 8 [K04440; EC 2.7.11.24]
tsc2 (100170546): tuberin [K07207]
rptor (100170605): regulatory-associated protein of mTOR [K07204]
eif2ak3 (100190763): eukaryotic translation initiation factor 2-alpha kinase 3 isoform X1 [K08860; EC 2.7.11.1]
irs4 (100196925): insulin receptor substrate 4 [K07187]
prkaa2 (100216099): 5'-AMP-activated protein kinase catalytic subunit alpha-2 [K07198; EC 2.7.11.31]
deptorl (100216136): DEP domain-containing mTOR-interacting protein isoform X1 [K20402]
vps39 (100216188): vam6/Vps39-like protein [K20183]
tbk1 (100216212): serine/threonine-protein kinase TBK1 [K05410; EC 2.7.11.10]
lamp1 (100216290): lysosome-associated membrane glycoprotein 1 [K06528]
eif2ak4 (100216307): eIF-2-alpha kinase GCN2 [K16196; EC 2.7.11.1]
igf1r (100329112): insulin-like growth factor 1 receptor [K05087; EC 2.7.10.1]
stx7 (100379927): syntaxin-7 [K08488]
tsc1 (100380126): hamartin isoform X1 [K07206]
atg16l2 (100485143): autophagy-related protein 16-2 isoform X1 [K20868]
bcl2 (100485267): apoptosis regulator Bcl-2 [K02161]
supt20h (100485496): transcription factor SPT20 homolog isoform X5 [K21245]
nbr1 (100485564): next to BRCA1 gene 1 protein isoform X1 [K17987]
ubb (100485835): polyubiquitin-B isoform X1 [K08770]
pik3c3 (100485933): phosphatidylinositol 3-kinase catalytic subunit type 3 [K00914; EC 2.7.1.137]
kras (100485959): GTPase KRas isoform X2 [K07827]
atg9b (100486160): autophagy-related protein 9B [K17907]
smcr8 (100486182): guanine nucleotide exchange protein SMCR8 [K23611]
tank (100486218): TRAF family member-associated NF-kappa-B activator [K12650]
uvrag (100486296): UV radiation resistance-associated gene protein [K21249]
rab39b (100486510): ras-related protein Rab-39B [K07925]
zfyve1 (100486687): zinc finger FYVE domain-containing protein 1 isoform X1 [K17603]
pik3r1 (100486835): phosphatidylinositol 3-kinase regulatory subunit alpha isoform X1 [K02649]
ulk2 (100487396): serine/threonine-protein kinase ULK2 [K08269; EC 2.7.11.1]
bad (100487418): bcl2-associated agonist of cell death [K02158]
zfyve1l (100487902): zinc finger FYVE domain-containing protein 1 isoform X2 [K17603]
100488597: protein kinase C delta type [K04345; EC 2.7.11.11]
vps41 (100489726): vacuolar protein sorting-associated protein 41 homolog isoform X2 [K20184]
akt1 (100490038): RAC-alpha serine/threonine-protein kinase isoform X2 [K04456; EC 2.7.11.1]
plekhm1 (100491541): pleckstrin homology domain-containing family M member 1 [K23282]
100491668: translation initiation factor 2 subunit 1 [K03237]
mtor (100491970): serine/threonine-protein kinase mTOR isoform X1 [K07203; EC 2.7.11.1]
atg10 (100492117): ubiquitin-like-conjugating enzyme ATG10 isoform X2 [K17888]
itpr1 (100493341): inositol 1,4,5-trisphosphate receptor type 1 isoform X10 [K04958]
atg12 (100493403): ubiquitin-like protein ATG12 [K08336]
deptor (100493830): DEP domain-containing mTOR-interacting protein [K20402]
mtmr3 (100494490): myotubularin-related protein 3 isoform X2 [K18082; EC 3.1.3.48, 3.1.3.64, 3.1.3.95]
rab39a (100494491): ras-related protein Rab-39B [K07925]
irs1 (100495320): insulin receptor substrate 1 isoform X1 [K16172]
100496172: ervatamin-C isoform X1 [K01365; EC 3.4.22.15]
100496229: microtubule-associated proteins 1A/1B light chain 3C [K10435]
mras (100496446): ras-related protein M-Ras [K07831]
wdfy3 (100496744): WD repeat and FYVE domain-containing protein 3 isoform X1 [K22262]
pik3r2 (100497001): phosphatidylinositol 3-kinase regulatory subunit beta [K02649]
tp53inp2 (100497151): tumor protein p53-inducible nuclear protein 2 isoform X1 [K21247]
ambra1 (100497158): activating molecule in BECN1-regulated autophagy protein 1 isoform X3 [K17985]
wipi2 (100497399): WD repeat domain phosphoinositide-interacting protein 2 isoform X2 [K17908]
rubcn (100497647): run domain Beclin-1-interacting and cysteine-rich domain-containing protein isoform X2 [K19330]
atg9a (100497686): autophagy-related protein 9A [K17907]
irs2 (100498409): insulin receptor substrate 2 [K07187]
101731553: serine/threonine-protein kinase N1 [K04345; EC 2.7.11.11]
101733630: cathepsin D [K01379; EC 3.4.23.5]
101735147: cathepsin D [K01379; EC 3.4.23.5]
105946713: protein kinase C delta type [K04345; EC 2.7.11.11]
108648814: protein kinase C delta type [K04345; EC 2.7.11.11]
116407520: protein kinase C theta type-like [K06068; EC 2.7.11.13]
116407821: putative protein kinase C delta type homolog [K04345; EC 2.7.11.11]
116407822: putative protein kinase C delta type homolog [K04345; EC 2.7.11.11]
116407825: protein kinase C delta type-like [K04345; EC 2.7.11.11]
ern1 (116407936): serine/threonine-protein kinase/endoribonuclease IRE1 [K08852; EC 2.7.11.1, 3.1.26.-]
rras2 (116410232): ras-related protein R-Ras2 [K07830]
116410386: cathepsin D-like [K01379; EC 3.4.23.5]
116411737: protein kinase C delta type-like [K04345; EC 2.7.11.11]
116412350: serine/threonine-protein kinase Sgk2-like [K06068; EC 2.7.11.13]
ctsd (394561): cathepsin D precursor [K01379; EC 3.4.23.5]
snap29 (394585): synaptosomal-associated protein 29 [K08509]
ykt6 (394619): synaptobrevin homolog YKT6 [K08516]
MGC75872 (394774): uncharacterized protein LOC394774 [K07897; EC 3.6.5.2]
ddit4 (394782): DNA damage-inducible transcript 4 protein [K08270]
irs2 (394823): insulin receptor substrate 1 [K16172]
ctsb (394833): cathepsin B precursor [K01363; EC 3.4.22.1]
hmgb1 (394834): high mobility group protein B1 [K10802]
tax1bp1 (394857): tax1-binding protein 1 homolog [K21347]
ppp2ca (394888): serine/threonine-protein phosphatase 2A catalytic subunit alpha isoform [K04382; EC 3.1.3.16]
rps6kb1 (394938): ribosomal protein S6 kinase beta-1 [K04688; EC 2.7.11.1]
map1lc3b (394972): microtubule-associated proteins 1A/1B light chain 3B [K10435]
nek2l (407849): NIMA-related kinase 2 [K08803; EC 2.7.11.1]
bcl2l1 (447991): BCL2 like 1 [K04570]
rab1a (448007): ras-related protein Rab-1A [K07874]
gorasp2 (448025): Golgi reassembly-stacking protein 2 [K26797]
ppp2cb (448031): serine/threonine-protein phosphatase 2A catalytic subunit beta isoform [K04382; EC 3.1.3.16]
gorasp1 (448042): Golgi reassembly-stacking protein 1 [K26797]
eif2s1 (448087): eukaryotic translation initiation factor 2 subunit 1 [K03237]
ubc (448120): polyubiquitin-C [K08770]
ctsl (448179): cathepsin L1 precursor [K01365; EC 3.4.22.15]
napsa (448214): napsin A aspartic peptidase precursor [K01379; EC 3.4.23.5]
vps16 (448414): vacuolar protein sorting-associated protein 16 homolog [K20180]
calcoco2 (448562): calcium-binding and coiled-coil domain-containing protein 2 [K21348]
uba52 (448705): ubiquitin-60S ribosomal protein L40 [K02927]
rraga (448744): Ras-related GTP binding A [K16185]
vmp1 (493262): vacuole membrane protein 1 [K21248]
atg4c (493268): cysteine protease ATG4C [K08342; EC 3.4.22.-]
sqstm1 (493277): sequestosome-1 [K14381]
map1lc3a (493344): microtubule-associated proteins 1A/1B light chain 3A [K10435]
rab7a (493388): ras-related protein Rab-7a [K07897; EC 3.6.5.2]
krasl (493396): Kirsten rat sarcoma viral oncogene homolog [K07827]
map2k1 (493420): dual specificity mitogen-activated protein kinase kinase 1 [K04368; EC 2.7.12.2]
rab33b (493471): ras-related protein Rab-33B [K07920]
traf6 (493524): TNF receptor-associated factor 6 [K03175; EC 2.3.2.27]
wdr45b (493546): WD repeat domain phosphoinositide-interacting protein 3 [K22991]
akt1s1 (496515): proline-rich AKT1 substrate 1 [K16184]
hif1a (496583): hypoxia-inducible factor 1-alpha [K08268]
gabarap (496614): GABA(A) receptor-associated protein like 1 [K08341]
wipi1 (496656): WD repeat domain phosphoinositide-interacting protein 1 [K17908]
wdr45 (496788): WD repeat domain phosphoinositide-interacting protein 4 [K22991]
atg3 (496900): ubiquitin-like-conjugating enzyme ATG3 [K08343]
mlst8 (496930): target of rapamycin complex subunit lst8 [K08266]
ctsl (548464): cathepsin L precursor [K01365; EC 3.4.22.15]
bnip3 (548576): BCL2/adenovirus E1B 19 kDa protein-interacting protein 3 [K15464]
rheb (548676): GTP-binding protein Rheb [K07208]
sh3glb1 (548826): endophilin-B1 [K11248]
rps27a (548926): ubiquitin-40S ribosomal protein S27a [K02977]
nrbf2 (548937): nuclear receptor-binding factor 2 [K21246]
c1h9orf72 (549016): guanine nucleotide exchange C9orf72 homolog [K23609]
vamp8 (549039): vesicle-associated membrane protein 8 [K08512]
prkaca (549157): cAMP-dependent protein kinase catalytic subunit alpha [K04345; EC 2.7.11.11]
atg5 (549199): autophagy protein 5 [K08339]
wdr41 (549283): WD repeat-containing protein 41 [K23610]
stk11 (549287): serine/threonine-protein kinase STK11 [K07298; EC 2.7.11.1]
atg4a (549373): cysteine protease ATG4A [K08342; EC 3.4.22.-]
nras (549517): GTPase NRas [K07828]
atg101 (549574): autophagy-related protein 101 [K19730]
rragc (549589): ras-related GTP-binding protein C [K16186]
vps33a (549689): vacuolar protein sorting-associated protein 33A [K20182]
hras (549757): GTPase HRas [K02833]
dapk3 (549766): death-associated protein kinase 3 [K08803; EC 2.7.11.1]
raf1 (549871): RAF proto-oncogene serine/threonine-protein kinase [K04366; EC 2.7.11.1]
mapk1 (549881): mitogen-activated protein kinase 1 [K04371; EC 2.7.11.24]
pik3r3 (549983): phosphatidylinositol 3-kinase regulatory subunit gamma [K02649]
atg16l1 (550097): autophagy-related protein 16 [K17890]
gabarapl1 (595040): gamma-aminobutyric acid receptor-associated protein-like 1 [K08341]
613063: cathepsin D-like precursor [K01379; EC 3.4.23.5]
becn1 (619357): beclin-1 [K08334]
prkcd (733756): protein kinase C delta type [K06068; EC 2.7.11.13]
map1lc3c (733779): microtubule-associated proteins 1A/1B light chain 3C [K10435]
atg4d (734111): cysteine protease ATG4D [K08342; EC 3.4.22.-]
lamp2 (779509): lysosome-associated membrane glycoprotein 2 precursor [K06528]
mapk10 (779515): mitogen-activated protein kinase 10 isoform 2 [K04440; EC 2.7.11.24]
pdpk1 (779524): 3-phosphoinositide-dependent protein kinase 1 [K06276; EC 2.7.11.1]
cflar (779578): CASP8 and FADD-like apoptosis regulator isoform X2 [K04724]
epg5 (779599): ectopic P granules protein 5 homolog [K23883]
pik3r4 (779618): phosphoinositide 3-kinase regulatory subunit 4 [K08333; EC 2.7.11.1]
ern2 (779732): serine/threonine-protein kinase/endoribonuclease IRE2 precursor [K08852; EC 2.7.11.1, 3.1.26.-]
igbp1 (779894): immunoglobulin-binding protein 1 [K17606]
atg4b (779919): cysteine protease ATG4B [K08342; EC 3.4.22.-]
atg2b (780082): autophagy-related protein 2 homolog B [K17906]
atg2a (780111): autophagy-related protein 2 homolog A [K17906]
rragd (780358): ras-related GTP-binding protein D [K16186]
pik3cb (780390): phosphatidylinositol 4,5-bisphosphate 3-kinase catalytic subunit beta isoform [K00922; EC 2.7.1.153]

Compounds on the reference map, across all species:
GDP; GTP; Phosphatidylethanolamine; 1-Phosphatidyl-D-myo-inositol; 1-Phosphatidyl-1D-myo-inositol 3-phosphate; Phosphatidylinositol-3,4,5-trisphosphate

The pathway described above: Autophagy - animal - Xenopus tropicalis (tropical clawed frog)
KEGG pathway xtr04140
Class: Cellular Processes > Transport and catabolism

Autophagy (or macroautophagy) is a cellular catabolic pathway involving in protein degradation, organelle turnover, and non-selective breakdown of cytoplasmic components, which is evolutionarily conserved among eukaryotes and exquisitely regulated. This progress initiates with production of the autophagosome, a double-membrane intracellular structure of reticular origin that engulfs cytoplasmic contents and ultimately fuses with lysosomes for cargo degradation. Autophagy is regulated in response to extra- or intracellular stress and signals such as starvation, growth factor deprivation and ER stress. Constitutive level of autophagy plays an important role in cellular homeostasis and maintains quality control of essential cellular components.

Related pathways:
MAPK signaling pathway; Protein processing in endoplasmic reticulum; Lysosome; mTOR signaling pathway; Insulin signaling pathway

References:
Meijer AJ and Codogno P. Regulation and role of autophagy in mammalian cells. Int J Biochem Cell Biol 36:2445-62 (2004) doi:10.1016/j.biocel.2004.02.002
Deretic V. Autophagy in innate and adaptive immunity. Trends Immunol 26:523-8 (2005) doi:10.1016/j.it.2005.08.003
Levine B and Yuan J. Autophagy in cell death: an innocent convict? J Clin Invest 115:2679-88 (2005) doi:10.1172/JCI26390
Tanida I et al. LC3 conjugation system in mammalian autophagy. Int J Biochem Cell Biol 36:2503-18 (2004) doi:10.1016/j.biocel.2004.05.009
Lum JJ et al. Autophagy in metazoans: cell survival in the land of plenty. Nat Rev Mol Cell Biol 6:439-48 (2005) doi:10.1038/nrm1660
Reggiori F and Klionsky DJ. Autophagosomes: biogenesis from scratch? Curr Opin Cell Biol 17:415-22 (2005) doi:10.1016/j.ceb.2005.06.007
Klionsky DJ and Emr SD. Autophagy as a regulated pathway of cellular degradation. Science 290:1717-21 (2000) doi:10.1126/science.290.5497.1717
Bechet D et al. Lysosomal proteolysis in skeletal muscle. Int J Biochem Cell Biol 37:2098-114 (2005) doi:10.1016/j.biocel.2005.02.029
He C and Klionsky DJ. Regulation mechanisms and signaling pathways of autophagy. Annu Rev Genet 43:67-93 (2009) doi:10.1146/annurev-genet-102808-114910
Yang Z and Klionsky DJ. An overview of the molecular mechanism of autophagy. Curr Top Microbiol Immunol 335:1-32 (2009) doi:10.1007/978-3-642-00302-8_1
Yang Z and Klionsky DJ. Mammalian autophagy: core molecular machinery and signaling regulation. Curr Opin Cell Biol 22:124-31 (2010) doi:10.1016/j.ceb.2009.11.014
Chen Y and Klionsky DJ. The regulation of autophagy - unanswered questions. J Cell Sci 124:161-70 (2011) doi:10.1242/jcs.064576
Mizushima N et al. The role of Atg proteins in autophagosome formation. Annu Rev Cell Dev Biol 27:107-32 (2011) doi:10.1146/annurev-cellbio-092910-154005
Russell RC et al. Autophagy regulation by nutrient signaling. Cell Res 24:42-57 (2014) doi:10.1038/cr.2013.166
Noda NN and Fujioka Y. Atg1 family kinases in autophagy initiation. Cell Mol Life Sci 72:3083-96 (2015) doi:10.1007/s00018-015-1917-z
